Organism: Telmatospirillum siberiense. Proteins placed by automatic annotation (unreviewed entries).

Sub-pathway: glutaryl-CoA from L-lysine
Step 6 of 6: dihydrolipoyllysine-residue succinyltransferase (EC 2.3.1.61). Genes: CWS72_07045 (A0A2N3PY63)
  N(6)-[(R)-dihydrolipoyl]-L-lysyl-[protein] + succinyl-CoA = N(6)-[(R)-S(8)-succinyldihydrolipoyl]-L-lysyl-[protein] + CoA [RHEA:15213]

Pathway: L-lysine degradation via saccharopine pathway (amino-acid degradation) in Telmatospirillum siberiense.
